One subsystem of model_violacein_fad (27410/group-assignment-2021-group_1_vibrio_natriegens_2021), a genome-scale metabolic model of Vibrio natriegens NBRC 15636 = ATCC 14048 = DSM 759: 241 reactions and 208 genes (part 1 of 2).
The model file names no subsystems; reactions are grouped by the subsystem or pathway that their identifiers have in BiGG, VMH, KEGG or MetaCyc, so a group may be only a fragment of its pathway.

reaction | equation | compartment | EC | gene rule | PMID
1,2 diacylglycerol transport via flipping (periplasm to cytoplasm, n-C16:1) | 1,2-Diacyl-sn-glycerol (dihexadec-9-enoyl, n-C16:1) [periplasm] -> 1,2-Diacyl-sn-glycerol (dihexadec-9-enoyl, n-C16:1) [cytosol] | several | - | - | -
1,2 diacylglycerol transport via flipping (periplasm to cytoplasm, n-C18:1) | 1,2-Diacyl-sn-glycerol (dioctadec-11-enoyl, n-C18:1) [periplasm] -> 1,2-Diacyl-sn-glycerol (dioctadec-11-enoyl, n-C18:1) [cytosol] | several | - | - | -
(S)-Propane-1,2-diol facilitated transport (periplasm) | (S)-Propane-1,2-diol [periplasm] <-> (S)-Propane-1,2-diol [cytosol] | several | - | WP_020334318.1 | -
1,4-alpha-D-glucan transport via ABC system (periplasm) | ATP [cytosol] + H2O [cytosol] + 1,4-alpha-D-glucan [periplasm] -> 1,4-alpha-D-glucan [cytosol] + ADP [cytosol] + H+ [cytosol] + Phosphate [cytosol] | several | - | (WP_014234864.1 and WP_014234865.1) or (WP_014234862.1 and WP_014234864.1 and WP_014234865.1 and WP_020335420.1) | -
2-Acyl-sn-glycero-3-phosphoethanolamine (n-C12:0) transporter via facilitated diffusion (periplasm) | 2-Acyl-sn-glycero-3-phosphoethanolamine (n-C12:0) [periplasm] -> 2-Acyl-sn-glycero-3-phosphoethanolamine (n-C12:0) [cytosol] | several | - | - | -
2-Acyl-sn-glycero-3-phosphoethanolamine (n-C14:0) transporter via facilitated diffusion (periplasm) | 2-Acyl-sn-glycero-3-phosphoethanolamine (n-C14:0) [periplasm] -> 2-Acyl-sn-glycero-3-phosphoethanolamine (n-C14:0) [cytosol] | several | - | - | -
2-Acyl-sn-glycero-3-phosphoethanolamine (n-C14:1) transporter via facilitated diffusion (periplasm) | 2-Acyl-sn-glycero-3-phosphoethanolamine (n-C14:1) [periplasm] -> 2-Acyl-sn-glycero-3-phosphoethanolamine (n-C14:1) [cytosol] | several | - | - | -
2-Acyl-sn-glycero-3-phosphoethanolamine (n-C16:1) transporter via facilitated diffusion (periplasm) | 2-Acyl-sn-glycero-3-phosphoethanolamine (n-C16:1) [periplasm] -> 2-Acyl-sn-glycero-3-phosphoethanolamine (n-C16:1) [cytosol] | several | - | - | -
2-Acyl-sn-glycero-3-phosphoethanolamine (n-C18:1) transporter via facilitated diffusion (periplasm) | 2-Acyl-sn-glycero-3-phosphoethanolamine (n-C18:1) [periplasm] -> 2-Acyl-sn-glycero-3-phosphoethanolamine (n-C18:1) [cytosol] | several | - | - | -
2-Acyl-sn-glycero-3-phosphoglycerol (n-C12:0) transporter via facilitated diffusion (periplasm) | 2-Acyl-sn-glycero-3-phosphoglycerol (n-C12:0) [periplasm] -> 2-Acyl-sn-glycero-3-phosphoglycerol (n-C12:0) [cytosol] | several | - | - | -
2-Acyl-sn-glycero-3-phosphoglycerol (n-C14:0) transporter via facilitated diffusion (periplasm) | 2-Acyl-sn-glycero-3-phosphoglycerol (n-C14:0) [periplasm] -> 2-Acyl-sn-glycero-3-phosphoglycerol (n-C14:0) [cytosol] | several | - | - | -
2-Acyl-sn-glycero-3-phosphoglycerol (n-C14:1) transporter via facilitated diffusion (periplasm) | 2-Acyl-sn-glycero-3-phosphoglycerol (n-C14:1) [periplasm] -> 2-Acyl-sn-glycero-3-phosphoglycerol (n-C14:1) [cytosol] | several | - | - | -
2-Acyl-sn-glycero-3-phosphoglycerol (n-C16:0) transporter via facilitated diffusion (periplasm) | 2-Acyl-sn-glycero-3-phosphoglycerol (n-C16:0) [periplasm] -> 2-Acyl-sn-glycero-3-phosphoglycerol (n-C16:0) [cytosol] | several | - | - | -
2-Acyl-sn-glycero-3-phosphoglycerol (n-C16:1) transporter via facilitated diffusion (periplasm) | 2-Acyl-sn-glycero-3-phosphoglycerol (n-C16:1) [periplasm] -> 2-Acyl-sn-glycero-3-phosphoglycerol (n-C16:1) [cytosol] | several | - | - | -
2-Acyl-sn-glycero-3-phosphoglycerol (n-C18:0) transporter via facilitated diffusion (periplasm) | 2-Acyl-sn-glycero-3-phosphoglycerol (n-C18:0) [periplasm] -> 2-Acyl-sn-glycero-3-phosphoglycerol (n-C18:0) [cytosol] | several | - | - | -
2-Acyl-sn-glycero-3-phosphoglycerol (n-C18:1) transporter via facilitated diffusion (periplasm) | 2-Acyl-sn-glycero-3-phosphoglycerol (n-C18:1) [periplasm] -> 2-Acyl-sn-glycero-3-phosphoglycerol (n-C18:1) [cytosol] | several | - | - | -
3-hydroxypropionate transport via proton symport (periplasm) | 3-Hydroxypropanoate [cytosol] + H+ [cytosol] -> 3-Hydroxypropanoate [periplasm] + H+ [periplasm] | several | - | - | -
H+/Isovalerate symport (periplasm) | H+ [periplasm] + 3-Methylbutanoic acid [periplasm] -> H+ [cytosol] + 3-Methylbutanoic acid [cytosol] | several | - | WP_014233251.1 | -
Na+/Isovalerate symport (periplasm) | Sodium [periplasm] + 3-Methylbutanoic acid [periplasm] -> Sodium [cytosol] + 3-Methylbutanoic acid [cytosol] | several | - | WP_014233251.1 | -
4 hydroxyphenylacetate transport in via proton symport periplasm | H+ [periplasm] + 4-Hydroxyphenylacetate [periplasm] -> H+ [cytosol] + 4-Hydroxyphenylacetate [cytosol] | several | - | WP_020334426.1 | -
Acetaldehyde reversible transport (periplasm) | Acetaldehyde [periplasm] <-> Acetaldehyde [cytosol] | several | - | none (spontaneous) | -
N-Acetyl-D-glucosamine transport via PEP:Pyr PTS  (periplasm) | Phosphoenolpyruvate [cytosol] + N-Acetyl-D-glucosamine [periplasm] -> N-Acetyl-D-glucosamine 6-phosphate [cytosol] + Pyruvate [cytosol] | several | - | (WP_005382043.1 and WP_020336236.1) or (WP_005382043.1 and WP_014231102.1 and WP_020335630.1) or (WP_005382043.1 and WP_014231135.1 and WP_020333346.1) or (WP_005382043.1 and WP_014231102.1 and WP_020333346.1 and WP_020335630.1) | -
Pyruvate reversible transport via proton symport (periplasm) | H+ [periplasm] + Pyruvate [periplasm] <-> H+ [cytosol] + Pyruvate [cytosol] | several | - | WP_014233251.1 | -
N-acetyl-D-mannosamine transport via PTS  (periplasm) | Phosphoenolpyruvate [cytosol] + N-Acetyl-D-mannosamine [periplasm] -> N-Acetyl-D-mannosamine 6-phosphate [cytosol] + Pyruvate [cytosol] | several | - | WP_005382043.1 or (WP_005382043.1 and WP_020333346.1) | -
N-acetylmuramate transport via PEP:Pyr PTS (periplasm) | Phosphoenolpyruvate [cytosol] + N-Acetylmuramate [periplasm] -> N-acetylmuramate 6-phosphate [cytosol] + Pyruvate [cytosol] | several | - | WP_005382043.1 and WP_014231102.1 and WP_020333346.1 | -
O-Acetyl-L-serine export via facilitated transport | O-Acetyl-L-serine [cytosol] -> O-Acetyl-L-serine [periplasm] | several | - | WP_014233480.1 or WP_020333755.1 or WP_020336275.1 | -
Acetate reversible transport via proton symport (periplasm) | Acetate [periplasm] + H+ [periplasm] <-> Acetate [cytosol] + H+ [cytosol] | several | - | WP_014233251.1 | -
Na+/Acetate symport (periplasm) | Acetate [periplasm] + Sodium [periplasm] <-> Acetate [cytosol] + Sodium [cytosol] | several | - | WP_014233251.1 | -
Adenine transport via proton symport (reversible) (periplasm) | Adenine [periplasm] + H+ [periplasm] <-> Adenine [cytosol] + H+ [cytosol] | several | - | WP_014230556.1 or WP_014231002.1 | -
L-alanine transport via ABC system (periplasm) | ATP [cytosol] + H2O [cytosol] + L-Alanine [periplasm] -> ADP [cytosol] + L-Alanine [cytosol] + H+ [cytosol] + Phosphate [cytosol] | several | - | WP_020333223.1 or (WP_014233946.1 and WP_020333223.1 and WP_020334354.1) or (WP_014233946.1 and WP_020334353.1 and WP_020334354.1) | -
D-alanyl-D-alanine (DalaDala) transport via ABC system (periplasm) | ATP [cytosol] + H2O [cytosol] + D-Alanyl-D-alanine [periplasm] -> ADP [cytosol] + D-Alanyl-D-alanine [cytosol] + H+ [cytosol] + Phosphate [cytosol] | several | - | WP_024372934.1 or (WP_020335048.1 and WP_024372934.1) or (WP_014230455.1 and WP_014231515.1 and WP_014231517.1 and WP_020335047.1) or (WP_014231515.1 and WP_014231517.1 and WP_020332964.1 and WP_020335047.1) or (WP_014231515.1 and WP_014231517.1 and WP_020332964.1 and WP_020335047.1 and WP_020335711.1) | -
L-alanine transport in via sodium symport (periplasm) | L-Alanine [periplasm] + Sodium [periplasm] -> L-Alanine [cytosol] + Sodium [cytosol] | several | - | WP_014230840.1 | -
Allantoin transport in via proton symport (periplasm) | Allantoin [periplasm] + H+ [periplasm] <-> Allantoin [cytosol] + H+ [cytosol] | several | - | WP_020333204.1 or WP_020336096.1 | -
Arbutin transport via PEP:Pyr PTS (periplasm) | Phosphoenolpyruvate [cytosol] + Arbutin [periplasm] -> Arbutin 6-phosphate [cytosol] + Pyruvate [cytosol] | several | - | (WP_005382043.1 and WP_020333346.1) or (WP_005382043.1 and WP_020333346.1 and WP_020334100.1) or (WP_005382043.1 and WP_020333346.1 and WP_020334101.1) | -
L-ascorbate transport via PEP:Pyr PTS (periplasm) | Phosphoenolpyruvate [cytosol] + L-Ascorbate [periplasm] -> L-ascorbate-6-phosphate [cytosol] + Pyruvate [cytosol] | several | - | WP_005382043.1 and WP_020333346.1 | -
Arsenite transporter via sodium antiport (periplasm) | Arsenite [cytosol] + Sodium [periplasm] -> Sodium [cytosol] + Arsenite [periplasm] | several | - | WP_020335324.1 | -
L-aspartate transport via ABC system (periplasm) | ATP [cytosol] + H2O [cytosol] + L-Aspartate [periplasm] -> ADP [cytosol] + L-Aspartate [cytosol] + H+ [cytosol] + Phosphate [cytosol] | several | 3.6.3.21 | WP_020334934.1 or (WP_020334934.1 and WP_020336404.1) or (WP_014231907.1 and WP_020333314.1 and WP_020333315.1 and WP_020333316.1) | -
L-asparate transport via proton symport (3 H) (periplasm) | L-Aspartate [periplasm] + 3 H+ [periplasm] -> L-Aspartate [cytosol] + 3 H+ [cytosol] | several | - | WP_014233246.1 or WP_014234181.1 | -
L-aspartate transport in via proton symport (periplasm) | L-Aspartate [periplasm] + H+ [periplasm] -> L-Aspartate [cytosol] + H+ [cytosol] | several | - | WP_014232414.1 or WP_014234981.1 | -
Bicarbonate transport via ABC system (periplasm) | ATP [cytosol] + H2O [cytosol] + Bicarbonate [periplasm] -> ADP [cytosol] + H+ [cytosol] + Bicarbonate [cytosol] + Phosphate [cytosol] | several | - | WP_020335660.1 and WP_020335949.1 | -
Butanesulfonate transport via ABC system (periplasm) | ATP [cytosol] + H2O [cytosol] + Butanesulfonate [periplasm] -> ADP [cytosol] + Butanesulfonate [cytosol] + H+ [cytosol] + Phosphate [cytosol] | several | - | WP_014235081.1 or WP_020335660.1 or WP_020335949.1 or (WP_014230894.1 and WP_020335949.1) or (WP_014235081.1 and WP_020335006.1) or (WP_014235081.1 and WP_029791294.1) or (WP_020335112.1 and WP_020335113.1) or (WP_020335112.1 and WP_031334810.1) or (WP_014235081.1 and WP_020335006.1 and WP_029791294.1) | -
Butyrate transport via proton symport, reversible (periplasm) | Butyrate (n-C4:0) [periplasm] + H+ [periplasm] <-> Butyrate (n-C4:0) [cytosol] + H+ [cytosol] | several | - | WP_014233251.1 | -
Butyrate transport via sodium symport (periplasm) | Butyrate (n-C4:0) [periplasm] + Sodium [periplasm] -> Butyrate (n-C4:0) [cytosol] + Sodium [cytosol] | several | - | WP_014233251.1 | -
Benzoate transport in via proton symport (periplasm) | H+ [periplasm] + Benzoate [periplasm] -> H+ [cytosol] + Benzoate [cytosol] | several | - | WP_020334211.1 | -
Calcium transport via ABC system (periplasm) | ATP [cytosol] + H2O [cytosol] + Calcium [periplasm] -> ADP [cytosol] + Calcium [cytosol] + H+ [cytosol] + Phosphate [cytosol] | several | 3.6.3.8 | WP_061778629.1 | -
Cellobiose transport via PEPPyr PTS | Phosphoenolpyruvate [cytosol] + Cellobiose [extracellular space] -> Pyruvate [cytosol] + 6pgg c [cytosol] | several | - | WP_014233083.1 and WP_020335921.1 | -
L-Cysteinylglycine (Cys-Gly) transport via ABC system (periplasm) | ATP [cytosol] + H2O [cytosol] + Cys-Gly [periplasm] -> ADP [cytosol] + Cys-Gly [cytosol] + H+ [cytosol] + Phosphate [cytosol] | several | - | (WP_014230455.1 and WP_014231515.1 and WP_014231517.1 and WP_020335047.1) or (WP_014231515.1 and WP_014231517.1 and WP_020332964.1 and WP_020335047.1) or (WP_014231515.1 and WP_014231517.1 and WP_020332964.1 and WP_020335047.1 and WP_020335711.1) | -
Choline transport via proton symport (periplasm) | Choline [periplasm] + H+ [periplasm] -> Choline [cytosol] + H+ [cytosol] | several | - | WP_014234588.1 | -
Chitobiose transport via PEP:Pyr PTS (periplasm) | Phosphoenolpyruvate [cytosol] + N,N'-diacetylchitobiose [periplasm] -> Diacetylchitobiose-6-phosphate [cytosol] + Pyruvate [cytosol] | several | - | WP_020333346.1 | -
CITt kt | Citrate [periplasm] + H+ [periplasm] -> Citrate [cytosol] + H+ [cytosol] | several | - | WP_020333655.1 | -
CO2 transporter via diffusion (periplasm) | CO2 [periplasm] <-> CO2 [cytosol] | several | - | none (spontaneous) | -
P-cresol transport out via proton antiport (periplasm) | P-Cresol [cytosol] + H+ [periplasm] -> H+ [cytosol] + P-Cresol [periplasm] | several | - | - | -
L-carnitine transport via ABC system (periplasm) | ATP [cytosol] + H2O [cytosol] + L-Carnitine [periplasm] -> ADP [cytosol] + L-Carnitine [cytosol] + H+ [cytosol] + Phosphate [cytosol] | several | - | (WP_020336359.1 and WP_020336361.1) or (WP_014231965.1 and WP_020336359.1 and WP_020336361.1) | -
L-carnitine outward transport (H+ antiport) | L-Carnitine [periplasm] + H+ [periplasm] <-> L-Carnitine [cytosol] + H+ [cytosol] | several | - | - | -
D-carnitine transport via ABC system (periplasm) | ATP [cytosol] + H2O [cytosol] + D-Carnitine [periplasm] -> ADP [cytosol] + D-Carnitine [cytosol] + H+ [cytosol] + Phosphate [cytosol] | several | - | (WP_020336359.1 and WP_020336361.1) or (WP_014231965.1 and WP_020336359.1 and WP_020336361.1) | -
D-carnitine outward transport (H+ antiport) | D-Carnitine [periplasm] + H+ [periplasm] <-> D-Carnitine [cytosol] + H+ [cytosol] | several | - | - | -
Carnitine/butyrobetaine antiporter (periplasm) | Gamma-butyrobetaine [cytosol] + L-Carnitine [periplasm] -> L-Carnitine [cytosol] + Gamma-butyrobetaine [periplasm] | several | - | - | -
Crotonobetaine transport via ABC system (periplasm) | ATP [cytosol] + H2O [cytosol] + Crotonobetaine [periplasm] -> ADP [cytosol] + Crotonobetaine [cytosol] + H+ [cytosol] + Phosphate [cytosol] | several | - | (WP_020336359.1 and WP_020336361.1) or (WP_014231965.1 and WP_020336359.1 and WP_020336361.1) | -
Cronobetaine outward transport (H+ antiport) | Crotonobetaine [periplasm] + H+ [periplasm] <-> Crotonobetaine [cytosol] + H+ [cytosol] | several | - | - | -
Copper transport via ABC system (periplasm) | ATP [cytosol] + H2O [cytosol] + Cu2+ [periplasm] -> ADP [cytosol] + Cu2+ [cytosol] + H+ [cytosol] + Phosphate [cytosol] | several | 3.6.3.4 | WP_020335937.1 | -
Cyanate transport via proton symport (periplasm) | Cyanate [periplasm] + H+ [periplasm] -> Cyanate [cytosol] + H+ [cytosol] | several | - | WP_161624427.1 | -
D-lactate transport via proton symport (periplasm) | H+ [periplasm] + D-Lactate [periplasm] <-> H+ [cytosol] + D-Lactate [cytosol] | several | - | WP_020336123.1 | -
Deoxy D ribose transport via proton symport periplasm | H+ [periplasm] + Deoxyribose [periplasm] <-> H+ [cytosol] + Deoxyribose [cytosol] | several | - | - | -
Ethanesulfonate transport via ABC system (periplasm) | ATP [cytosol] + H2O [cytosol] + Ethanesulfonate [periplasm] -> ADP [cytosol] + Ethanesulfonate [cytosol] + H+ [cytosol] + Phosphate [cytosol] | several | - | WP_020335660.1 or WP_020335949.1 or (WP_014230894.1 and WP_020335949.1) or (WP_014235081.1 and WP_029791294.1) or (WP_020334178.1 and WP_020335113.1) or (WP_020335112.1 and WP_020335113.1) or (WP_020335112.1 and WP_031334810.1) | -
Ethanol reversible transport via diffusion (periplasm) | Ethanol [periplasm] <-> Ethanol [cytosol] | several | - | none (spontaneous) | -
Formaldehyde transport via diffusion (periplasm) | Formaldehyde [periplasm] <-> Formaldehyde [cytosol] | several | - | none (spontaneous) | -
Iron (III) transport via ABC system (GTP) (periplasm) | GTP [cytosol] + H2O [cytosol] + Fe3+ [periplasm] -> Fe3+ [cytosol] + GDP [cytosol] + H+ [cytosol] + Phosphate [cytosol] | several | - | WP_014231060.1 | -
Enterochelin transport2 via ABC system periplasm | ATP [cytosol] + Enterochelin [cytosol] + H2O [cytosol] -> ADP [cytosol] + H+ [cytosol] + Phosphate [cytosol] + Enterochelin [periplasm] | several | - | WP_020335034.1 | -
Formamide transport | Formamide [cytosol] <-> Formamide [periplasm] | several | - | - | -
Fructose transport via PEP:Pyr PTS (f6p generating) (periplasm) | Phosphoenolpyruvate [cytosol] + D-Fructose [periplasm] -> D-Fructose 6-phosphate [cytosol] + Pyruvate [cytosol] | several | - | WP_005382043.1 or (WP_005382043.1 and WP_020333346.1) | -
D-fructose transport via PEP:Pyr PTS (periplasm) | Phosphoenolpyruvate [cytosol] + D-Fructose [periplasm] -> D-Fructose 1-phosphate [cytosol] + Pyruvate [cytosol] | several | - | (WP_005382043.1 and WP_020333346.1 and WP_020334938.1) or (WP_005382043.1 and WP_020334937.1 and WP_020334938.1) or (WP_005382043.1 and WP_020333346.1 and WP_020334937.1 and WP_020334938.1) | -
D-fructuronate transport via proton symport, reversible (periplasm) | D-Fructuronate [periplasm] + H+ [periplasm] <-> D-Fructuronate [cytosol] + H+ [cytosol] | several | - | WP_020333928.1 | -
Fumarate transport via proton symport (3 H) (periplasm) | Fumarate [periplasm] + 3 H+ [periplasm] -> Fumarate [cytosol] + 3 H+ [cytosol] | several | - | WP_014233246.1 or WP_014234181.1 or WP_020334755.1 | -
Succinate:fumarate antiporter (periplasm) | Succinate [cytosol] + Fumarate [periplasm] <-> Fumarate [cytosol] + Succinate [periplasm] | several | - | WP_014233246.1 or WP_014234181.1 or WP_020334755.1 | -
Succintate transport via proton symport (3 H) (periplasm) | 3 H+ [periplasm] + Succinate [periplasm] -> 3 H+ [cytosol] + Succinate [cytosol] | several | - | WP_014233246.1 or WP_014234181.1 | -
Sn-glycerol-3-phosphocholine transport via ABC system (periplasm) | ATP [cytosol] + H2O [cytosol] + Sn-Glycero-3-phosphocholine [periplasm] -> ADP [cytosol] + Sn-Glycero-3-phosphocholine [cytosol] + H+ [cytosol] + Phosphate [cytosol] | several | - | WP_020334372.1 | -
Sn-glycerol-3-phosphoethanolamine transport via ABC system (periplasm) | ATP [cytosol] + H2O [cytosol] + Sn-Glycero-3-phosphoethanolamine [periplasm] -> ADP [cytosol] + Sn-Glycero-3-phosphoethanolamine [cytosol] + H+ [cytosol] + Phosphate [cytosol] | several | - | WP_020334372.1 | -
Sn-glycerol-3-phosphoglycerol transport via ABC system (periplasm) | ATP [cytosol] + H2O [cytosol] + Glycerophosphoglycerol [periplasm] -> ADP [cytosol] + Glycerophosphoglycerol [cytosol] + H+ [cytosol] + Phosphate [cytosol] | several | - | WP_020334372.1 | -
Sn-glycerol-3-phosphoethanolamine transport via ABC system (periplasm) | ATP [cytosol] + H2O [cytosol] + Sn-Glycero-3-phospho-1-inositol [periplasm] -> ADP [cytosol] + Sn-Glycero-3-phospho-1-inositol [cytosol] + H+ [cytosol] + Phosphate [cytosol] | several | - | WP_020334372.1 | -
Sn-glycerol-3-phosphoserine transport via ABC system (periplasm) | ATP [cytosol] + H2O [cytosol] + Glycerophosphoserine [periplasm] -> ADP [cytosol] + Glycerophosphoserine [cytosol] + H+ [cytosol] + Phosphate [cytosol] | several | - | WP_020334372.1 | -
D-galactose transport via ABC system (periplasm) | ATP [cytosol] + H2O [cytosol] + D-Galactose [periplasm] -> ADP [cytosol] + D-Galactose [cytosol] + H+ [cytosol] + Phosphate [cytosol] | several | 3.6.3.17 | WP_020333160.1 | -
Galactitol transport via PEP:Pyr PTS (periplasm) | Phosphoenolpyruvate [cytosol] + Galactitol [periplasm] -> Galactitol 1-phosphate [cytosol] + Pyruvate [cytosol] | several | - | WP_005382043.1 and WP_020333346.1 | -
D-galacturonate transport via proton symport, reversible (periplasm) | D-Galacturonate [periplasm] + H+ [periplasm] <-> D-Galacturonate [cytosol] + H+ [cytosol] | several | - | WP_020333561.1 | -
D-glucosamine transport via PEP:Pyr PTS (periplasm) | Phosphoenolpyruvate [cytosol] + D-Glucosamine [periplasm] -> D-Glucosamine 6-phosphate [cytosol] + Pyruvate [cytosol] | several | - | WP_005382043.1 or (WP_005382043.1 and WP_020333346.1) | -
D-glucose transport via ABC system (periplasm) | ATP [cytosol] + H2O [cytosol] + D-Glucose [periplasm] -> ADP [cytosol] + D-Glucose [cytosol] + H+ [cytosol] + Phosphate [cytosol] | several | 3.6.3.17 | WP_020333160.1 or (WP_014231208.1 and WP_014231211.1 and WP_020336135.1 and WP_020336136.1) | -
D-gluconate transport via proton symport, reversible (periplasm) | D-Gluconate [periplasm] + H+ [periplasm] <-> D-Gluconate [cytosol] + H+ [cytosol] | several | - | WP_014230461.1 or WP_020333747.1 or WP_020333928.1 | -
D-glucose transport via PEP:Pyr PTS (periplasm) | Phosphoenolpyruvate [cytosol] + D-Glucose [periplasm] -> D-Glucose 6-phosphate [cytosol] + Pyruvate [cytosol] | several | - | WP_005382043.1 or (WP_005382043.1 and WP_014231102.1) or (WP_005382043.1 and WP_020333346.1) or (WP_005382043.1 and WP_014231102.1 and WP_020333346.1) or (WP_005382043.1 and WP_014231102.1 and WP_020335630.1) or (WP_005382043.1 and WP_014231102.1 and WP_020333346.1 and WP_020333479.1) or (WP_005382043.1 and WP_014231102.1 and WP_020333346.1 and WP_020335630.1) | -
D-glucuronate transport via proton symport, reversible (periplasm) | D-Glucuronate [periplasm] + H+ [periplasm] <-> D-Glucuronate [cytosol] + H+ [cytosol] | several | - | WP_020333561.1 | -
L-glutamine transport via ABC system (periplasm) | ATP [cytosol] + H2O [cytosol] + L-Glutamine [periplasm] -> ADP [cytosol] + L-Glutamine [cytosol] + H+ [cytosol] + Phosphate [cytosol] | several | 3.6.3.21 | WP_020333223.1 or (WP_014234126.1 and WP_024372655.1) or (WP_014232571.1 and WP_024373041.1 and WP_024373042.1) or (WP_020333443.1 and WP_024373041.1 and WP_024373042.1) | -
L-glutamate transport via ABC system (periplasm) | ATP [cytosol] + H2O [cytosol] + L-Glutamate [periplasm] -> ADP [cytosol] + L-Glutamate [cytosol] + H+ [cytosol] + Phosphate [cytosol] | several | 3.6.3.21 | WP_020334934.1 or (WP_020334934.1 and WP_020336404.1) or (WP_014231907.1 and WP_020333314.1 and WP_020333315.1 and WP_020333316.1) | -
L-glutamate transport via proton symport, reversible (periplasm) | L-Glutamate [periplasm] + H+ [periplasm] <-> L-Glutamate [cytosol] + H+ [cytosol] | several | - | WP_014232414.1 or WP_014234981.1 or (WP_014232367.1 and WP_014232368.1) | -
Na+/glutamate symport (periplasm) | L-Glutamate [periplasm] + Sodium [periplasm] -> L-Glutamate [cytosol] + Sodium [cytosol] | several | - | WP_024372619.1 | -
Glyceraldehyde facilitated diffusion (periplasm) | D-Glyceraldehyde [periplasm] <-> D-Glyceraldehyde [cytosol] | several | - | WP_020334318.1 | -
Glycine betaine transport via ABC system (periplasm) | ATP [cytosol] + H2O [cytosol] + Glycine betaine [periplasm] -> ADP [cytosol] + Glycine betaine [cytosol] + H+ [cytosol] + Phosphate [cytosol] | several | - | WP_014233985.1 and WP_020333795.1 and WP_024372589.1 | -
Sn-Glycerol 2-phosphate transport via ABC system (periplasm) | ATP [cytosol] + H2O [cytosol] + Glycerol 2-phosphate [periplasm] -> ADP [cytosol] + Glycerol 2-phosphate [cytosol] + H+ [cytosol] + Phosphate [cytosol] | several | - | WP_020334372.1 | -
Sn-Glycerol 3-phosphate transport via ABC system (periplasm) | ATP [cytosol] + H2O [cytosol] + Glycerol 3-phosphate [periplasm] -> ADP [cytosol] + Glycerol 3-phosphate [cytosol] + H+ [cytosol] + Phosphate [cytosol] | several | 3.6.3.20 | WP_020334372.1 | -
Glycerol-3-phosphate : phosphate antiporter (periplasm) | Phosphate [cytosol] + Glycerol 3-phosphate [periplasm] -> Glycerol 3-phosphate [cytosol] + Phosphate [periplasm] | several | - | WP_020334317.1 | -
Glycolate transport via proton symport, reversible (periplasm) | Glycolate [periplasm] + H+ [periplasm] <-> Glycolate [cytosol] + H+ [cytosol] | several | - | WP_020336123.1 | -
Glycerol transport via channel (periplasm) | Glycerol [cytosol] <-> Glycerol [periplasm] | several | - | WP_020334318.1 (can also be spontaneous) | -
Glycine transport in via sodium symport (periplasm) | Glycine [periplasm] + Sodium [periplasm] -> Glycine [cytosol] + Sodium [cytosol] | several | - | WP_014230840.1 | -
Guanine transport in via proton symport (periplasm) | Guanine [periplasm] + H+ [periplasm] -> Guanine [cytosol] + H+ [cytosol] | several | - | WP_014230556.1 | -
Guanine transport via diffusion (periplasm) | Guanine [periplasm] <-> Guanine [cytosol] | several | - | WP_020334077.1 | -
Bicarbonate transport (Na/HCO3 cotransport periplasme) | Sodium [periplasm] + Bicarbonate [periplasm] -> Bicarbonate [cytosol] + Sodium [cytosol] | several | - | WP_014232940.1 | -
H2O transport via diffusion (periplasm) | H2O [periplasm] <-> H2O [cytosol] | several | - | WP_020334558.1 (can also be spontaneous) | -
H2s transport (periplasm) | Hydrogen sulfide [cytosol] -> Hydrogen sulfide [periplasm] | several | - | none (spontaneous) | -
Hydrogen transport diffusion (periplasm) | H2 [periplasm] <-> H2 [cytosol] | several | - | none (spontaneous) | -
L-histidine transport via ABC system (periplasm) | ATP [cytosol] + H2O [cytosol] + L-Histidine [periplasm] -> ADP [cytosol] + H+ [cytosol] + L-Histidine [cytosol] + Phosphate [cytosol] | several | 3.6.3.21 | WP_014231302.1 or WP_020333223.1 or (WP_014231302.1 and WP_014231304.1) or (WP_014234126.1 and WP_024372655.1) or (WP_014231907.1 and WP_020333314.1 and WP_020333315.1 and WP_020333316.1) | -
L-homoserineserine efflux via proton symport | L-Homoserine [cytosol] + H+ [periplasm] -> H+ [cytosol] + L-Homoserine [periplasm] | several | - | WP_020334053.1 | -
ICITt kt | H+ [periplasm] + Isocitrate [periplasm] <-> H+ [cytosol] + Isocitrate [cytosol] | several | - | WP_020333655.1 | -
L-isoleucine transport via ABC system (periplasm) | ATP [cytosol] + H2O [cytosol] + L-Isoleucine [periplasm] -> ADP [cytosol] + H+ [cytosol] + L-Isoleucine [cytosol] + Phosphate [cytosol] | several | - | (WP_014233946.1 and WP_020333223.1 and WP_020334354.1) or (WP_014233946.1 and WP_020334353.1 and WP_020334354.1) or (WP_014233946.1 and WP_020334353.1 and WP_020335660.1) or (WP_014231907.1 and WP_020333314.1 and WP_020333315.1 and WP_020333316.1) or (WP_014233946.1 and WP_020333223.1 and WP_020333761.1 and WP_020334354.1) or (WP_014233946.1 and WP_020333761.1 and WP_020334353.1 and WP_020334354.1 and WP_024373023.1) | -
L-isoleucine reversible transport via proton symport (periplasm) | H+ [periplasm] + L-Isoleucine [periplasm] <-> H+ [cytosol] + L-Isoleucine [cytosol] | several | - | WP_014230844.1 | -
Na+/myo-inositol symporter (periplasm) | Myo-Inositol [periplasm] + Sodium [periplasm] -> Myo-Inositol [cytosol] + Sodium [cytosol] | several | - | WP_020335962.1 | -
Isethionate transport via ABC system (periplasm) | ATP [cytosol] + H2O [cytosol] + Isethionic acid [periplasm] -> ADP [cytosol] + H+ [cytosol] + Isethionic acid [cytosol] + Phosphate [cytosol] | several | - | WP_014235081.1 or WP_020335660.1 or WP_020335949.1 or (WP_014230894.1 and WP_020335949.1) or (WP_014235081.1 and WP_020335006.1) or (WP_014235081.1 and WP_029791294.1) or (WP_020334178.1 and WP_020335113.1) or (WP_020335112.1 and WP_020335113.1) or (WP_020335112.1 and WP_031334810.1) or (WP_014235081.1 and WP_020335006.1 and WP_029791294.1) | -
KDO(2)-lipid IV A transport via ABC system (periplasm) | ATP [cytosol] + H2O [cytosol] + KDO(2)-lipid IV(A) [cytosol] -> ADP [cytosol] + H+ [cytosol] + Phosphate [cytosol] + KDO(2)-lipid IV(A) [periplasm] | several | - | WP_014231288.1 or WP_020335381.1 | -
L-alanyl-D-glutamate transport in via proton symport (periplasm) | L-alanine-D-glutamate [periplasm] + H+ [periplasm] -> L-alanine-D-glutamate [cytosol] + H+ [cytosol] | several | - | WP_014231129.1 | -
L-alanyl-L-glutamate transport in via proton symport (periplasm) | L-alanine-L-glutamate [periplasm] + H+ [periplasm] -> L-alanine-L-glutamate [cytosol] + H+ [cytosol] | several | - | WP_014231129.1 | -
Lactose transport via proton aniport (periplasm) | Lactose [cytosol] + H+ [periplasm] -> H+ [cytosol] + Lactose [periplasm] | several | - | WP_020334445.1 | -
L-cysteate transport via ABC system (periplasm) | ATP [cytosol] + H2O [cytosol] + L-Cysteate [periplasm] -> ADP [cytosol] + H+ [cytosol] + Phosphate [cytosol] + L-Cysteate [cytosol] | several | - | WP_020335949.1 or (WP_014230894.1 and WP_020335949.1) | -
L-leucine transport via ABC system (periplasm) | ATP [cytosol] + H2O [cytosol] + L-Leucine [periplasm] -> ADP [cytosol] + H+ [cytosol] + L-Leucine [cytosol] + Phosphate [cytosol] | several | - | WP_020333223.1 or (WP_014233946.1 and WP_020333223.1 and WP_020334354.1) or (WP_014233946.1 and WP_020334353.1 and WP_020334354.1) or (WP_014233946.1 and WP_020334353.1 and WP_020335660.1) or (WP_014231907.1 and WP_020333314.1 and WP_020333315.1 and WP_020333316.1) or (WP_014233946.1 and WP_020333223.1 and WP_020333761.1 and WP_020334354.1) or (WP_014233946.1 and WP_020333761.1 and WP_020334353.1 and WP_020334354.1 and WP_024373023.1) | -
L-leucine reversible transport via proton symport (periplasm) | H+ [periplasm] + L-Leucine [periplasm] <-> H+ [cytosol] + L-Leucine [cytosol] | several | - | WP_014230844.1 | -
L-lactate reversible transport via proton symport (periplasm) | H+ [periplasm] + L-Lactate [periplasm] <-> H+ [cytosol] + L-Lactate [cytosol] | several | - | WP_020336123.1 | -
L-Lyxose transport via proton symport (periplasm) | H+ [periplasm] + L-Lyxose [periplasm] -> H+ [cytosol] + L-Lyxose [cytosol] | several | - | - | -
Malate transport via proton symport (3 H) (periplasm) | 3 H+ [periplasm] + L-Malate [periplasm] -> 3 H+ [cytosol] + L-Malate [cytosol] | several | - | WP_014233246.1 or WP_014234181.1 | -
Maltose transport via ABC system (periplasm) | ATP [cytosol] + H2O [cytosol] + Maltose [periplasm] -> ADP [cytosol] + H+ [cytosol] + Maltose [cytosol] + Phosphate [cytosol] | several | 3.6.3.19 | (WP_014234864.1 and WP_014234865.1) or (WP_014234862.1 and WP_014234864.1 and WP_014234865.1 and WP_020335420.1) | -
Maltohexaose transport via ABC system (periplasm) | ATP [cytosol] + H2O [cytosol] + Maltohexaose [periplasm] -> ADP [cytosol] + H+ [cytosol] + Maltohexaose [cytosol] + Phosphate [cytosol] | several | - | (WP_014234864.1 and WP_014234865.1) or (WP_014234862.1 and WP_014234864.1 and WP_014234865.1 and WP_020335420.1) | -
Maltopentaose transport via ABC system (periplasm) | ATP [cytosol] + H2O [cytosol] + Maltopentaose [periplasm] -> ADP [cytosol] + H+ [cytosol] + Maltopentaose [cytosol] + Phosphate [cytosol] | several | - | (WP_014234864.1 and WP_014234865.1) or (WP_014234862.1 and WP_014234864.1 and WP_014234865.1 and WP_020335420.1) | -
Maltose transport via PEP:Pyr PTS (periplasm) | Phosphoenolpyruvate [cytosol] + Maltose [periplasm] -> Maltose 6'-phosphate [cytosol] + Pyruvate [cytosol] | several | - | (WP_005382043.1 and WP_014231102.1) or (WP_005382043.1 and WP_014231102.1 and WP_020333346.1) or (WP_005382043.1 and WP_014231102.1 and WP_020333346.1 and WP_020333479.1) | -
Maltotriose transport via ABC system (periplasm) | ATP [cytosol] + H2O [cytosol] + Maltotriose [periplasm] -> ADP [cytosol] + H+ [cytosol] + Maltotriose [cytosol] + Phosphate [cytosol] | several | 3.6.3 | (WP_014234864.1 and WP_014234865.1) or (WP_014234862.1 and WP_014234864.1 and WP_014234865.1 and WP_020335420.1) | -
Maltotetraose transport via ABC system (periplasm) | ATP [cytosol] + H2O [cytosol] + Maltotetraose [periplasm] -> ADP [cytosol] + H+ [cytosol] + Maltotetraose [cytosol] + Phosphate [cytosol] | several | 3.6.3 | (WP_014234864.1 and WP_014234865.1) or (WP_014234862.1 and WP_014234864.1 and WP_014234865.1 and WP_020335420.1) | -
2-O-alpha-mannosyl-D-glycerate transport via PEP:Pyr PTS (periplasm) | Phosphoenolpyruvate [cytosol] + 2(alpha-D-Mannosyl)-D-glycerate [periplasm] -> 2(alpha-D-Mannosyl-6-phosphate)-D-glycerate [cytosol] + Pyruvate [cytosol] | several | - | WP_005382043.1 and WP_020333346.1 | -

Subsystem: Transport, Inner Membrane